# Peptidoglycan biosynthesis - Chitinibacter bivalviorum
KEGG pathway chiz00550
Organism: Chitinibacter bivalviorum (Prokaryotes > Bacteria > Betaproteobacteria > Chitinibacter)
Derived from the reference map by orthology, which does not show that the pathway is active here.
Class: Metabolism > Glycan biosynthesis and metabolism

## Reactions
* UDP-N-acetyl-alpha-D-glucosamine => UDP-N-acetyl-3-(1-carboxyvinyl)-D-glucosamine. Phosphoenolpyruvate + UDP-N-acetyl-alpha-D-glucosamine <=> UDP-N-acetyl-3-(1-carboxyvinyl)-D-glucosamine + Orthophosphate (R00660, EC 2.5.1.7). Catalysed by UDP-N-acetylglucosamine 1-carboxyvinyltransferase: murA (HQ393_11555).
* UDP-N-acetyl-3-(1-carboxyvinyl)-D-glucosamine => UDP-N-acetylmuramate. UDP-N-acetylmuramate + NAD+ <=> UDP-N-acetyl-3-(1-carboxyvinyl)-D-glucosamine + NADH + H+ (R03191, EC 1.3.1.98). Catalysed by UDP-N-acetylmuramate dehydrogenase: murB (HQ393_08175).
* UDP-N-acetylmuramate => UDP-N-acetylmuramoyl-L-alanine. ATP + UDP-N-acetylmuramate + L-Alanine <=> ADP + Orthophosphate + UDP-N-acetylmuramoyl-L-alanine (R03193, EC 6.3.2.8). Catalysed by UDP-N-acetylmuramate--alanine ligase: HQ393_14970.
* UDP-N-acetylmuramoyl-L-alanine => UDP-N-acetylmuramoyl-L-alanyl-D-glutamate. ATP + UDP-N-acetylmuramoyl-L-alanine + D-Glutamate <=> ADP + Orthophosphate + UDP-N-acetylmuramoyl-L-alanyl-D-glutamate (R02783, EC 6.3.2.9). Catalysed by UDP-N-acetylmuramoylalanine--D-glutamate ligase: murD (HQ393_14955).
* UDP-N-acetylmuramoyl-L-alanyl-gamma-D-glutamyl-L-lysine + D-Alanyl-D-alanine => UDPMurNAc(oyl-L-Ala-D-gamma-Glu-L-Lys-D-Ala-D-Ala). ATP + UDP-N-acetylmuramoyl-L-alanyl-gamma-D-glutamyl-L-lysine + D-Alanyl-D-alanine <=> ADP + Orthophosphate + UDPMurNAc(oyl-L-Ala-D-gamma-Glu-L-Lys-D-Ala-D-Ala) (R04573, EC 6.3.2.10). Catalysed by UDP-N-acetylmuramoyl-tripeptide--D-alanyl-D-alanine ligase: HQ393_14945.
* UDPMurNAc(oyl-L-Ala-D-gamma-Glu-L-Lys-D-Ala-D-Ala) + di-trans,poly-cis-Undecaprenyl phosphate => MurAc(oyl-L-Ala-D-gamma-Glu-L-Lys-D-Ala-D-Ala)-diphospho-undecaprenol. UDPMurNAc(oyl-L-Ala-D-gamma-Glu-L-Lys-D-Ala-D-Ala) + di-trans,poly-cis-Undecaprenyl phosphate <=> UMP + MurAc(oyl-L-Ala-D-gamma-Glu-L-Lys-D-Ala-D-Ala)-diphospho-undecaprenol (R05629, EC 2.7.8.13). Catalysed by phospho-N-acetylmuramoyl-pentapeptide-transferase: HQ393_14950.
* MurAc(oyl-L-Ala-D-gamma-Glu-L-Lys-D-Ala-D-Ala)-diphospho-undecaprenol => Undecaprenyl-diphospho-N-acetylmuramoyl-(N-acetylglucosamine)-L-alanyl-gamma-D-glutamyl-L-lysyl-D-alanyl-D-alanine. MurAc(oyl-L-Ala-D-gamma-Glu-L-Lys-D-Ala-D-Ala)-diphospho-undecaprenol + UDP-N-acetyl-alpha-D-glucosamine <=> Undecaprenyl-diphospho-N-acetylmuramoyl-(N-acetylglucosamine)-L-alanyl-gamma-D-glutamyl-L-lysyl-D-alanyl-D-alanine + UDP (R05662, EC 2.4.1.227). Catalysed by UDP-N-acetylglucosamine--N-acetylmuramyl-(pentapeptide) pyrophosphoryl-undecaprenol N-acetylglucosamine transferase: murG (HQ393_14965).
* UDP-N-acetylmuramoyl-L-alanyl-D-glutamate => UDP-N-acetylmuramoyl-L-alanyl-gamma-D-glutamyl-meso-2,6-diaminopimelate. ATP + UDP-N-acetylmuramoyl-L-alanyl-D-glutamate + meso-2,6-Diaminoheptanedioate <=> ADP + Orthophosphate + UDP-N-acetylmuramoyl-L-alanyl-gamma-D-glutamyl-meso-2,6-diaminopimelate (R02788, EC 6.3.2.13). Catalysed by UDP-N-acetylmuramoyl-L-alanyl-D-glutamate--2,6-diaminopimelate ligase: HQ393_14940.
* UDP-N-acetylmuramoyl-L-alanyl-gamma-D-glutamyl-meso-2,6-diaminopimelate + D-Alanyl-D-alanine => UDP-N-acetylmuramoyl-L-alanyl-D-glutamyl-6-carboxy-L-lysyl-D-alanyl-D-alanine. ATP + UDP-N-acetylmuramoyl-L-alanyl-gamma-D-glutamyl-meso-2,6-diaminopimelate + D-Alanyl-D-alanine <=> ADP + Orthophosphate + UDP-N-acetylmuramoyl-L-alanyl-D-glutamyl-6-carboxy-L-lysyl-D-alanyl-D-alanine (R04617, EC 6.3.2.10). Catalysed by UDP-N-acetylmuramoyl-tripeptide--D-alanyl-D-alanine ligase: HQ393_14945.
* UDP-N-acetylmuramoyl-L-alanyl-D-glutamyl-6-carboxy-L-lysyl-D-alanyl-D-alanine + di-trans,poly-cis-Undecaprenyl phosphate => Undecaprenyl-diphospho-N-acetylmuramoyl-L-alanyl-D-glutamyl-meso-2,6-diaminopimeloyl-D-alanyl-D-alanine. UDP-N-acetylmuramoyl-L-alanyl-D-glutamyl-6-carboxy-L-lysyl-D-alanyl-D-alanine + di-trans,poly-cis-Undecaprenyl phosphate <=> UMP + Undecaprenyl-diphospho-N-acetylmuramoyl-L-alanyl-D-glutamyl-meso-2,6-diaminopimeloyl-D-alanyl-D-alanine (R05630, EC 2.7.8.13). Catalysed by phospho-N-acetylmuramoyl-pentapeptide-transferase: HQ393_14950.
* Undecaprenyl-diphospho-N-acetylmuramoyl-L-alanyl-D-glutamyl-meso-2,6-diaminopimeloyl-D-alanyl-D-alanine => Undecaprenyl-diphospho-N-acetylmuramoyl-(N-acetylglucosamine)-L-alanyl-D-glutamyl-meso-2,6-diaminopimeloyl-D-alanyl-D-alanine. Undecaprenyl-diphospho-N-acetylmuramoyl-L-alanyl-D-glutamyl-meso-2,6-diaminopimeloyl-D-alanyl-D-alanine + UDP-N-acetyl-alpha-D-glucosamine <=> Undecaprenyl-diphospho-N-acetylmuramoyl-(N-acetylglucosamine)-L-alanyl-D-glutamyl-meso-2,6-diaminopimeloyl-D-alanyl-D-alanine + UDP (R05032, EC 2.4.1.227). Catalysed by UDP-N-acetylglucosamine--N-acetylmuramyl-(pentapeptide) pyrophosphoryl-undecaprenol N-acetylglucosamine transferase: murG.
* UDP-N-acetyl-3-(1-carboxyvinyl)-D-glucosamine => UDP-N-acetylmuramate. UDP-N-acetylmuramate + NADP+ <=> UDP-N-acetyl-3-(1-carboxyvinyl)-D-glucosamine + NADPH + H+ (R03192, EC 1.3.1.98). Catalysed by UDP-N-acetylmuramate dehydrogenase: murB.
* D-Alanine <=> D-Alanyl-D-alanine. ATP + 2 D-Alanine <=> ADP + Orthophosphate + D-Alanyl-D-alanine (R01150, EC 6.3.2.4). Catalysed by D-alanine-D-alanine ligase: HQ393_14975.
* trans,trans-Farnesyl diphosphate => di-trans,poly-cis-Undecaprenyl diphosphate. trans,trans-Farnesyl diphosphate + 8 Isopentenyl diphosphate <=> di-trans,poly-cis-Undecaprenyl diphosphate + 8 Diphosphate (R06447, EC 2.5.1.31). Catalysed by undecaprenyl diphosphate synthase: uppS (HQ393_06230).
* di-trans,poly-cis-Undecaprenyl diphosphate => di-trans,poly-cis-Undecaprenyl phosphate. di-trans,poly-cis-Undecaprenyl diphosphate + H2O <=> di-trans,poly-cis-Undecaprenyl phosphate + Orthophosphate (R05627, EC 3.6.1.27). Catalysed by undecaprenyl-diphosphatase: HQ393_14660.

## Other genes on the map
* mtgA (HQ393_01800): monofunctional biosynthetic peptidoglycan transglycosylase [K03814; EC 2.4.99.28]
* HQ393_16500: penicillin-binding protein 1A [K05366; EC 2.4.99.28, 3.4.16.4]
* pbpC (HQ393_07065): penicillin-binding protein 1C [K05367; EC 2.4.99.28]
* ftsW (HQ393_14960): putative lipid II flippase FtsW [K03588; EC 2.4.99.28]
* rodA (HQ393_11390): rod shape-determining protein RodA [K05837; EC 2.4.99.28]
* mrdA (HQ393_11385): penicillin-binding protein 2 [K05515; EC 3.4.16.4]
* HQ393_14935: penicillin-binding protein 2 [K03587; EC 3.4.16.4]
* HQ393_09870: D-alanyl-D-alanine carboxypeptidase [K07258; EC 3.4.16.4]
* dacB (HQ393_08265): D-alanyl-D-alanine carboxypeptidase/D-alanyl-D-alanine-endopeptidase [K07259; EC 3.4.16.4, 3.4.21.-]
* HQ393_13555: M15 family metallopeptidase [K07260; EC 3.4.17.14]
